A KEGG organism pathway
Organism: Chitinophaga filiformis (Prokaryotes > Bacteria > Bacteroidota > Chitinophaga)
Genes are placed on KEGG's reference pathway by orthology. The organism may not use every step.

Reaction sequence 1 (genes listed for only part of it):
1) Acetyl-CoA + Oxaloacetate <=> Citrate. Citrate + CoA <=> Acetyl-CoA + H2O + Oxaloacetate (R00351, EC 2.3.3.1). Catalysed by citrate synthase: MYF79_30280.
2) Citrate <=> cis-Aconitate. Citrate <=> cis-Aconitate + H2O (R01325, EC 4.2.1.3). Catalysed by aconitate hydratase: MYF79_10050.
3) cis-Aconitate <=> Isocitrate. Isocitrate <=> cis-Aconitate + H2O (R01900, EC 4.2.1.3). Catalysed by aconitate hydratase: MYF79_10050.
4) Isocitrate => Glyoxylate. Reaction R00479. No gene is listed for this step.
5) Acetyl-CoA + Glyoxylate => (S)-Malate. Reaction R00472 or R00473 then R10612. No gene is listed for this step.
6) (S)-Malate <=> Oxaloacetate. (S)-Malate + NAD+ <=> Oxaloacetate + NADH + H+ (R00342, EC 1.1.1.37). Catalysed by malate dehydrogenase: mdh (MYF79_08345).

Reaction sequence 2:
1) Propanoyl-CoA => (S)-Methylmalonyl-CoA. ATP + Propanoyl-CoA + HCO3- <=> ADP + Orthophosphate + (S)-Methylmalonyl-CoA (R01859, EC 6.4.1.3). Catalysed by propionyl-CoA carboxylase beta subunit: MYF79_11585.
2) (S)-Methylmalonyl-CoA => (R)-Methylmalonyl-CoA. (R)-Methylmalonyl-CoA <=> (S)-Methylmalonyl-CoA (R02765, EC 5.1.99.1). Catalysed by methylmalonyl-CoA/ethylmalonyl-CoA epimerase: mce (MYF79_01215).
3) (R)-Methylmalonyl-CoA <=> Succinyl-CoA (R00833, EC 5.4.99.2). Catalysed by methylmalonyl-CoA mutase, N-terminal domain: MYF79_27125; methylmalonyl-CoA mutase, C-terminal domain: MYF79_01275.

Further reactions:
  Acetyl-CoA => Acetoacetyl-CoA. 2 Acetyl-CoA <=> CoA + Acetoacetyl-CoA (R00238, EC 2.3.1.9). Catalysed by acetyl-CoA C-acetyltransferase: MYF79_11220.
  (2S)-Ethylmalonyl-CoA <=> (2R)-Ethylmalonyl-CoA (R09979, EC 5.1.99.1). Catalysed by methylmalonyl-CoA/ethylmalonyl-CoA epimerase: mce.
  Glycine => L-Serine. 5,10-Methylenetetrahydrofolate + Glycine + H2O <=> Tetrahydrofolate + L-Serine (R00945, EC 2.1.2.1). Catalysed by glycine hydroxymethyltransferase: MYF79_32345.
  Hydroxypyruvate => D-Glycerate. D-Glycerate + NAD+ <=> Hydroxypyruvate + NADH + H+ (R01388, EC 1.1.1.26). Catalysed by glyoxylate reductase: MYF79_29595.
  Glycine => Ammonia. Glycine + Tetrahydrofolate + NAD+ <=> 5,10-Methylenetetrahydrofolate + Ammonia + CO2 + NADH + H+ (R01221, EC 1.4.1.27). Catalysed by glycine cleavage system P protein (glycine dehydrogenase): gcvP (MYF79_09700); dihydrolipoyl dehydrogenase: lpdA (MYF79_27150); glycine cleavage system T protein (aminomethyltransferase): gcvT (MYF79_03065); glycine cleavage system H protein: gcvH (MYF79_02250), MYF79_07850.
  Glycolate <=> Glyoxylate. Glycolate + NAD+ <=> Glyoxylate + NADH + H+ (R00717, EC 1.1.1.26). Catalysed by glyoxylate reductase: MYF79_29595.
  L-Glutamate => L-Glutamine. ATP + L-Glutamate + Ammonia <=> ADP + Orthophosphate + L-Glutamine (R00253, EC 6.3.1.2). Catalysed by glutamine synthetase: MYF79_31930, MYF79_08375.
  Hydroxypyruvate <=> 2-Hydroxy-3-oxopropanoate (R01394, EC 5.3.1.22). Catalysed by hydroxypyruvate isomerase: MYF79_04040, MYF79_03500.
  D-Glycerate => 2-Phospho-D-glycerate. D-Glycerate + ATP <=> 2-Phospho-D-glycerate + ADP (R08572, EC 2.7.1.165). Catalysed by glycerate 2-kinase: MYF79_07530.
  Acetate => Acetyl-CoA. ATP + Acetate + CoA <=> AMP + Diphosphate + Acetyl-CoA (R00235, EC 6.2.1.1). Catalysed by acetyl-CoA synthetase: acs (MYF79_04575).
  4-Hydroxy-2-oxoglutarate <=> Pyruvate + Glyoxylate (R00470, EC 4.1.3.42). Catalysed by 2-dehydro-3-deoxyphosphogluconate aldolase / (4S)-4-hydroxy-2-oxoglutarate aldolase: MYF79_29860.
  N-Formylderivatives => Formate. 10-Formyltetrahydrofolate + H2O <=> Formate + Tetrahydrofolate (R00944, EC 3.5.1.10). Catalysed by formyltetrahydrofolate deformylase: purU (MYF79_10030).

This pathway is Glyoxylate and dicarboxylate metabolism - Chitinophaga filiformis.
KEGG pathway cfil00630
Class: Metabolism > Carbohydrate metabolism

Modules complete in this genome:
  Glycine cleavage system (M00621)
